Pathway: Aminoacyl-tRNA biosynthesis - Methylomagnum ishizawai
KEGG pathway misz00970
Organism: Methylomagnum ishizawai (Prokaryotes > Bacteria > other Gammaproteobacteria > Methylomagnum)
Projected from a reference pathway through KEGG orthologs, so not all of it need apply to this organism.
Class: Genetic Information Processing > Translation

[Reactions]
* L-Tyrosine => L-Tyrosyl-tRNA(Tyr). ATP + L-Tyrosine + tRNA(Tyr) <=> AMP + Diphosphate + L-Tyrosyl-tRNA(Tyr) (R02918, EC 6.1.1.1). Catalysed by tyrosyl-tRNA synthetase: tyrS (MishRS11D_31740).
* L-Alanine => L-Alanyl-tRNA. ATP + L-Alanine + tRNA(Ala) <=> AMP + Diphosphate + L-Alanyl-tRNA (R03038, EC 6.1.1.7). Catalysed by alanyl-tRNA synthetase: alaS (MishRS11D_18730).
* L-Arginine => L-Arginyl-tRNA(Arg). ATP + L-Arginine + tRNA(Arg) <=> AMP + Diphosphate + L-Arginyl-tRNA(Arg) (R03646, EC 6.1.1.19). Catalysed by arginyl-tRNA synthetase: argS (MishRS11D_25840).
* L-Asparaginyl-tRNA(Asn) => L-Aspartyl-tRNA(Asn). L-Asparaginyl-tRNA(Asn) + L-Glutamate + Orthophosphate + ADP <=> L-Aspartyl-tRNA(Asn) + L-Glutamine + ATP + H2O (R04212, EC 6.3.5.6). Catalysed by aspartyl-tRNA(Asn)/glutamyl-tRNA(Gln) amidotransferase subunit A: gatA (MishRS11D_37010); aspartyl-tRNA(Asn)/glutamyl-tRNA(Gln) amidotransferase subunit B: gatB (MishRS11D_36980).
* L-Cysteine => L-Cysteinyl-tRNA(Cys). ATP + L-Cysteine + tRNA(Cys) <=> AMP + Diphosphate + L-Cysteinyl-tRNA(Cys) (R03650, EC 6.1.1.16). Catalysed by cysteinyl-tRNA synthetase: cysS (MishRS11D_11650).
* L-Glutamate => L-Glutamyl-tRNA(Gln). ATP + L-Glutamate + tRNA(Gln) <=> AMP + Diphosphate + L-Glutamyl-tRNA(Gln) (R03651, EC 6.1.1.24). Catalysed by nondiscriminating glutamyl-tRNA synthetase: gltX2 (MishRS11D_11640).
* Glutaminyl-tRNA => L-Glutamyl-tRNA(Gln). Glutaminyl-tRNA + L-Glutamate + Orthophosphate + ADP <=> L-Glutamyl-tRNA(Gln) + L-Glutamine + ATP + H2O (R03905, EC 6.3.5.7). Catalysed by aspartyl-tRNA(Asn)/glutamyl-tRNA(Gln) amidotransferase subunit A: gatA; aspartyl-tRNA(Asn)/glutamyl-tRNA(Gln) amidotransferase subunit B: gatB.
* Glycine => Glycyl-tRNA(Gly). ATP + Glycine + tRNA(Gly) <=> AMP + Diphosphate + Glycyl-tRNA(Gly) (R03654, EC 6.1.1.14). Catalysed by glycyl-tRNA synthetase alpha chain: glyQ (MishRS11D_28130); glycyl-tRNA synthetase beta chain: glyS (MishRS11D_28140).
* L-Histidine => L-Histidyl-tRNA(His). ATP + L-Histidine + tRNA(His) <=> AMP + Diphosphate + L-Histidyl-tRNA(His) (R03655, EC 6.1.1.21). Catalysed by histidyl-tRNA synthetase: hisS (MishRS11D_03520).
* L-Isoleucine => L-Isoleucyl-tRNA(Ile). ATP + L-Isoleucine + tRNA(Ile) <=> AMP + Diphosphate + L-Isoleucyl-tRNA(Ile) (R03656, EC 6.1.1.5). Catalysed by isoleucyl-tRNA synthetase: ileS (MishRS11D_29730).
* L-Leucine => L-Leucyl-tRNA. ATP + L-Leucine + tRNA(Leu) <=> AMP + Diphosphate + L-Leucyl-tRNA (R03657, EC 6.1.1.4). Catalysed by leucyl-tRNA synthetase: leuS (MishRS11D_37090).
* L-Lysine => L-Lysyl-tRNA. ATP + L-Lysine + tRNA(Lys) <=> AMP + Diphosphate + L-Lysyl-tRNA (R03658, EC 6.1.1.6). Catalysed by lysyl-tRNA synthetase, class II: lysS (MishRS11D_11120).
* L-Methionine => L-Methionyl-tRNA. ATP + L-Methionine + tRNA(Met) <=> AMP + Diphosphate + L-Methionyl-tRNA (R03659, EC 6.1.1.10). Catalysed by methionyl-tRNA synthetase: metG (MishRS11D_16710).
* L-Methionyl-tRNA + 10-Formyltetrahydrofolate <=> Tetrahydrofolate + N-Formylmethionyl-tRNA (R03940, EC 2.1.2.9). Catalysed by methionyl-tRNA formyltransferase: fmt (MishRS11D_36210).
* L-Phenylalanine => L-Phenylalanyl-tRNA(Phe). ATP + L-Phenylalanine + tRNA(Phe) <=> AMP + Diphosphate + L-Phenylalanyl-tRNA(Phe) (R03660, EC 6.1.1.20). Catalysed by phenylalanyl-tRNA synthetase alpha chain: pheS (MishRS11D_27530); phenylalanyl-tRNA synthetase beta chain: pheT (MishRS11D_27520).
* L-Proline => L-Prolyl-tRNA(Pro). ATP + L-Proline + tRNA(Pro) <=> AMP + Diphosphate + L-Prolyl-tRNA(Pro) (R03661, EC 6.1.1.15). Catalysed by prolyl-tRNA synthetase: proS (MishRS11D_38380).
* L-Serine => L-Seryl-tRNA(Ser). ATP + L-Serine + tRNA(Ser) <=> AMP + Diphosphate + L-Seryl-tRNA(Ser) (R03662, EC 6.1.1.11). Catalysed by seryl-tRNA synthetase: serS (MishRS11D_31770).
* L-Threonine => L-Threonyl-tRNA(Thr). ATP + L-Threonine + tRNA(Thr) <=> AMP + Diphosphate + L-Threonyl-tRNA(Thr) (R03663, EC 6.1.1.3). Catalysed by threonyl-tRNA synthetase: thrS (MishRS11D_27570).
* L-Tryptophan => L-Tryptophanyl-tRNA(Trp). ATP + L-Tryptophan + tRNA(Trp) <=> AMP + Diphosphate + L-Tryptophanyl-tRNA(Trp) (R03664, EC 6.1.1.2). Catalysed by tryptophanyl-tRNA synthetase: MishRS11D_33000.
* L-Valine => L-Valyl-tRNA(Val). ATP + L-Valine + tRNA(Val) <=> AMP + Diphosphate + L-Valyl-tRNA(Val) (R03665, EC 6.1.1.9). Catalysed by valyl-tRNA synthetase: valS (MishRS11D_18390).
* L-Aspartate => L-Aspartyl-tRNA(Asp). tRNA(Asp) + L-Aspartate + ATP <=> L-Aspartyl-tRNA(Asp) + Diphosphate + AMP (R05577, EC 6.1.1.12). Catalysed by aspartyl-tRNA synthetase: aspS (MishRS11D_29560).
* L-Glutamate => L-Glutamyl-tRNA(Glu). tRNA(Glu) + L-Glutamate + ATP <=> L-Glutamyl-tRNA(Glu) + Diphosphate + AMP (R05578, EC 6.1.1.17, 6.1.1.24). Catalysed by glutamyl-tRNA synthetase: gltX (MishRS11D_14610); nondiscriminating glutamyl-tRNA synthetase: gltX2.
* L-Serine => L-Seryl-tRNA(Sec). ATP + L-Serine + tRNA(Sec) <=> AMP + Diphosphate + L-Seryl-tRNA(Sec) (R08218, EC 6.1.1.11). Catalysed by seryl-tRNA synthetase: serS.

[Other genes on the map]
* MishRS11D_t00050: tRNA-Ala [K14218]
* MishRS11D_t00560: tRNA-Ala [K14218]
* MishRS11D_t00240: tRNA-Ala [K14218]
* MishRS11D_t00190: tRNA-Ala [K14218]
* MishRS11D_t00140: tRNA-Arg [K14219]
* MishRS11D_t00260: tRNA-Arg [K14219]
* MishRS11D_t00130: tRNA-Arg [K14219]
* MishRS11D_t00210: tRNA-Arg [K14219]
* MishRS11D_t00150: tRNA-Asn [K14220]
* MishRS11D_t00070: tRNA-Asp [K14221]
* MishRS11D_t00370: tRNA-Cys [K14222]
* MishRS11D_t00510: tRNA-Gln [K14223]
* MishRS11D_t00060: tRNA-Gln [K14223]
* MishRS11D_t00250: tRNA-Glu [K14224]
* MishRS11D_t00020: tRNA-Glu [K14224]
* MishRS11D_t00390: tRNA-Gly [K14225]
* MishRS11D_t00490: tRNA-Gly [K14225]
* MishRS11D_t00360: tRNA-Gly [K14225]
* MishRS11D_t00380: tRNA-Gly [K14225]
* MishRS11D_t00220: tRNA-His [K14226]
* MishRS11D_t00040: tRNA-Ile [K14227]
* MishRS11D_t00550: tRNA-Ile [K14227]
* MishRS11D_t00280: tRNA-Leu [K14228]
* MishRS11D_t00100: tRNA-Leu [K14228]
* MishRS11D_t00090: tRNA-Leu [K14228]
* MishRS11D_t00540: tRNA-Lys [K14229]
* MishRS11D_t00230: tRNA-Lys [K14229]
* MishRS11D_t00320: tRNA-Met [K14230]
* MishRS11D_t00530: tRNA-Met [K14230]
* MishRS11D_t00350: tRNA-Phe [K14231]
* MishRS11D_t00290: tRNA-Pro [K14232]
* MishRS11D_t00430: tRNA-Pro [K14232]
* MishRS11D_t00200: tRNA-Pro [K14232]
* MishRS11D_t00420: tRNA-Ser [K14233]
* MishRS11D_t00270: tRNA-Ser [K14233]
* MishRS11D_t00330: tRNA-Thr [K14234]
* MishRS11D_t00480: tRNA-Thr [K14234]
* MishRS11D_t00120: tRNA-Thr [K14234]
* MishRS11D_t00470: tRNA-Trp [K14235]
* MishRS11D_t00500: tRNA-Tyr [K14236]
* MishRS11D_t00400: tRNA-Val [K14237]
* MishRS11D_t00080: tRNA-Val [K14237]
* MishRS11D_t00340: tRNA-Val [K14237]
